Protein pupylation in Ruania alkalisoli

Class: Protein modification. Proteins placed by automatic annotation (unreviewed entries).

Other members. Genes: pafA (IM660_08845, A0A7M1T0A0)
